L-rhamnose degradation in Siccibacter turicensis

Class: Carbohydrate degradation. Proteins placed by automatic annotation (unreviewed entries).

Sub-pathway: glycerone phosphate from L-rhamnose
Step 1 of 3: L-rhamnose isomerase (EC 5.3.1.14). Genes: rhaA (C7G83_13515, A0A2P8VI73)
  L-rhamnopyranose = L-rhamnulose [RHEA:23160]
Step 2 of 3: rhamnulokinase (EC 2.7.1.5). Genes: rhaB (C7G83_13510, A0A2P8VIA7)
  L-rhamnulose + ATP = L-rhamnulose 1-phosphate + ADP + H(+) [RHEA:20117]
Step 3 of 3: rhamnulose-1-phosphate aldolase (EC 4.1.2.19). Genes: rhaD (C7G83_13520, A0A2P8VIC0)
  L-rhamnulose 1-phosphate = (S)-lactaldehyde + dihydroxyacetone phosphate [RHEA:19689]
